Atrazine degradation - Streptomyces rimosus
KEGG pathway srim00791
Organism: Streptomyces rimosus (Prokaryotes > Bacteria > Actinomycetota > Streptomyces)
The steps and any description are KEGG's general ones. This genome's genes are matched to them by orthology.
Only part of this genome's gene assignments is listed here.
Class: Metabolism > Xenobiotics biodegradation and metabolism

Reactions:
- Urea => CO2. Urea + H2O <=> CO2 + 2 Ammonia (R00131, EC 3.5.1.5). Catalysed by urease subunit alpha: CP984_37320; urease subunit beta: CP984_37315; urease subunit gamma: CP984_37310.
- Urea => HCO3-. Urea + 2 H2O <=> HCO3- + 2 Ammonia (R13420, EC 3.5.1.5). Catalysed by urease subunit alpha: CP984_37320; urease subunit beta: CP984_37315; urease subunit gamma: CP984_37310.
